Organism: Psychroflexus sediminis. Proteins placed by automatic annotation (unreviewed entries).

Member: lipid IVA 3-deoxy-D-manno-octulosonic acid transferase (EC 2.4.99.12). Genes: SAMN04488027_1164 (A0A1G7YZZ2)
  lipid IVA (E. coli) + CMP-3-deoxy-beta-D-manno-octulosonate = alpha-Kdo-(2->6)-lipid IVA (E. coli) + CMP + H(+) [RHEA:28066]

Pathway: LPS core biosynthesis (bacterial outer membrane biogenesis) in Psychroflexus sediminis.
